Agmatine biosynthesis in Pseudomonas trivialis

Class: Amine and polyamine biosynthesis. Proteins placed by automatic annotation (unreviewed entries).

Sub-pathway: agmatine from L-arginine
Step 1 of 1: arginine decarboxylase (EC 4.1.1.19). Genes: speA (AA957_10945, A0A0H5AAF7)
  L-arginine + H(+) = agmatine + CO2 [RHEA:17641]
